7,8-dihydroneopterin triphosphate biosynthesis in Amphiprion ocellaris

Class: Cofactor biosynthesis. Proteins placed by automatic annotation (unreviewed entries).

Sub-pathway: 7,8-dihydroneopterin triphosphate from GTP
Step 1 of 1: GTP cyclohydrolase I (EC 3.5.4.16). Genes: ENSAOCG00000021468.2 (A0A3Q1DF86)
  GTP + H2O = 7,8-dihydroneopterin 3'-triphosphate + formate + H(+) [RHEA:17473]

Not placed at a step:
Other members. Genes: ENSAOCG00000006648.2 (A0A3Q1APP9)
